Organism: Corynebacterium pseudopelargi. Proteins placed by automatic annotation (unreviewed entries).

Sub-pathway: 7,8-dihydroneopterin triphosphate from GTP
Step 1 of 1: GTP cyclohydrolase I (EC 3.5.4.16). Genes: folE (CPPEL_01505, A0A3G6IV05)
  GTP + H2O = 7,8-dihydroneopterin 3'-triphosphate + formate + H(+) [RHEA:17473]

Pathway: 7,8-dihydroneopterin triphosphate biosynthesis (cofactor biosynthesis) in Corynebacterium pseudopelargi.
